A KEGG organism pathway
Organism: Shewanella aestuarii (Prokaryotes > Bacteria > other Gammaproteobacteria > Shewanella)
Genes are placed on KEGG's reference pathway by orthology. The organism may not use every step.

Reaction sequence 1 (genes listed for only part of it)
(1) D-Glucose 1-phosphate => UDP-glucose. UTP + D-Glucose 1-phosphate <=> Diphosphate + UDP-glucose (R00289, EC 2.7.7.9). Catalysed by UTP--glucose-1-phosphate uridylyltransferase: galU (HBH39_12210).
(2) UDP-glucose => Amylose. Reaction R00292. No gene is listed for this step.
(3) From the substrate of step 1: D-Glucose 1-phosphate => ADP-glucose. ATP + D-Glucose 1-phosphate <=> Diphosphate + ADP-glucose (R00948, EC 2.7.7.27). Catalysed by glucose-1-phosphate adenylyltransferase: glgC (HBH39_09205), glgC (HBH39_11580).
(4) ADP-glucose => Amylose. ADP-glucose + Amylose <=> ADP + Amylose (R02421, EC 2.4.1.21). Catalysed by starch synthase: HBH39_09195, HBH39_11575.
(5) Amylose <=> Starch (R02110, EC 2.4.1.18). Catalysed by 1,4-alpha-glucan branching enzyme: glgB (HBH39_09220), glgB (HBH39_11595).

Reaction sequence 2
(1) Starch => D-Glucose 1-phosphate. Starch + Orthophosphate <=> Amylose + D-Glucose 1-phosphate (R02111, EC 2.4.1.1). Catalysed by glycogen phosphorylase: HBH39_09210; 4-alpha-glucanotransferase: malQ (HBH39_09225), malQ (HBH39_11600).
(2) D-Glucose 1-phosphate <=> D-Glucose 6-phosphate (R08639, EC 5.4.2.2). Catalysed by phosphoglucomutase: HBH39_08675.

Further reactions
  Starch => Maltodextrin. Starch + n H2O <=> (n+1) Maltodextrin (R11261, EC 3.2.1.68). Catalysed by isoamylase: glgX (HBH39_09215), glgX (HBH39_11590).
  D-Glucose 1-phosphate => CDP-glucose. CTP + D-Glucose 1-phosphate <=> Diphosphate + CDP-glucose (R00956, EC 2.7.7.33). Catalysed by glucose-1-phosphate cytidylyltransferase: rfbF (HBH39_05050).
  alpha,alpha-Trehalose => alpha,alpha'-Trehalose 6-phosphate. alpha,alpha-Trehalose + Protein N(pi)-phospho-L-histidine <=> alpha,alpha'-Trehalose 6-phosphate + Protein histidine (R02780, EC 2.7.1.201). Catalysed by sugar PTS system EIIA component: crr (HBH39_09645).
  Cellobiose => D-Glucose. Cellobiose + H2O <=> 2 D-Glucose (R00306, EC 3.2.1.21). Catalysed by beta-glucosidase: HBH39_10690, HBH39_10745; beta-glucosidase: HBH39_10700.
  Cellodextrin => Cellobiose + D-Glucose. Cellodextrin + (n-2) H2O <=> (n-2) D-Glucose + Cellobiose (R02887, EC 3.2.1.21). Catalysed by beta-glucosidase: HBH39_10690, HBH39_10745; beta-glucosidase: HBH39_10700.
  Starch => D-Glucose. Starch + H2O <=> D-Glucose + Starch (R01790, EC 3.2.1.3). Catalysed by glucoamylase: HBH39_09600.
  Maltose => D-Glucose. Maltose + H2O <=> 2 D-Glucose (R00028, EC 3.2.1.20). Catalysed by alpha-glucosidase: HBH39_09565, HBH39_09590.
  Maltose => Maltose 6'-phosphate. Protein N(pi)-phospho-L-histidine + Maltose <=> Protein histidine + Maltose 6'-phosphate (R04111, EC 2.7.1.208). Catalysed by sugar PTS system EIIA component: crr.
  Maltose => D-Glucose + Amylose. Amylose + n D-Glucose <=> n Maltose (R05196, EC 2.4.1.25). Catalysed by 4-alpha-glucanotransferase: malQ.
  Dextrin => D-Glucose. Dextrin + H2O <=> D-Glucose + Dextrin (R01791, EC 3.2.1.3). Catalysed by glucoamylase: HBH39_09600.
  Sucrose => D-Glucose + D-Fructose. Sucrose + H2O <=> D-Fructose + D-Glucose (R00801, EC 3.2.1.20). Catalysed by alpha-glucosidase: HBH39_09565, HBH39_09590.
  D-Fructose => D-Fructose 6-phosphate. ATP + D-Fructose <=> ADP + D-Fructose 6-phosphate (R00760, EC 2.7.1.4). Catalysed by fructokinase: mak (HBH39_10675), HBH39_17180.
  Sucrose <=> D-Fructose + D-Glucose 1-phosphate. Sucrose + Orthophosphate <=> D-Fructose + D-Glucose 1-phosphate (R00803, EC 2.4.1.7). Catalysed by sucrose phosphorylase: HBH39_12220, HBH39_17195.
  beta-D-Glucoside => D-Glucose. beta-D-Glucoside + H2O <=> D-Glucose + ROH (R03527, EC 3.2.1.21). Catalysed by beta-glucosidase: HBH39_10690, HBH39_10745; beta-glucosidase: HBH39_10700.

The pathway described above: Starch and sucrose metabolism - Shewanella aestuarii
KEGG pathway saes00500
Class: Metabolism > Carbohydrate metabolism

Modules complete in this genome
  Glycogen biosynthesis, glucose-1P => glycogen/starch (M00854)
